FMN biosynthesis in Palleronia abyssalis

Class: Cofactor biosynthesis. Proteins placed by automatic annotation (unreviewed entries).

Sub-pathway: FMN from riboflavin (ATP route)
Step 1 of 1: riboflavin kinase (EC 2.7.1.26); FAD synthase (EC 2.7.7.2). Genes: ribF (PAA8504_03718, A0A2R8C0K2)
  riboflavin + ATP = FMN + ADP + H(+) [RHEA:14357]
  FMN + ATP + H(+) = FAD + diphosphate [RHEA:17237]
